Organism: Pomacea canaliculata. Proteins placed by automatic annotation (unreviewed entries).

Sub-pathway: AMP from IMP
Step 1 of 2: adenylosuccinate synthase (EC 6.3.4.4). Genes: C0Q70_13646 (A0A2T7NXT6)
  IMP + L-aspartate + GTP = N(6)-(1,2-dicarboxyethyl)-AMP + GDP + phosphate + 2 H(+) [RHEA:15753]
Step 2 of 2: adenylosuccinate lyase (EC 4.3.2.2). Genes: C0Q70_01779 (A0A2T7Q0F4)
  N(6)-(1,2-dicarboxyethyl)-AMP = fumarate + AMP [RHEA:16853]
  (2S)-2-[5-amino-1-(5-phospho-beta-D-ribosyl)imidazole-4-carboxamido]succinate = 5-amino-1-(5-phospho-beta-D-ribosyl)imidazole-4-carboxamide + fumarate [RHEA:23920]

Pathway: AMP biosynthesis via de novo pathway (purine metabolism) in Pomacea canaliculata.
